Efferocytosis - Mesorhizobium loti NZP2037
KEGG pathway mln04148
Organism: Mesorhizobium loti NZP2037 (Prokaryotes > Bacteria > Alphaproteobacteria > Mesorhizobium)
Genes are placed on KEGG's reference pathway by orthology. The organism may not use every step.
Class: Cellular Processes > Transport and catabolism

## Genes
  A9174_02295: arginase [K01476; EC 3.5.3.1]
  A9174_13980: arginase [K01476; EC 3.5.3.1]
  A9174_09925: ornithine decarboxylase [K01581; EC 4.1.1.17]
  A9174_18315: ornithine decarboxylase [K01581; EC 4.1.1.17]
  A9174_11415: ubiquinol-cytochrome c reductase iron-sulfur subunit [K00411; EC 7.1.1.8]
